Ligilactobacillus salivarius AR809

Carbohydrate-active enzymes of this genome, by CAZy family (locus or protein name [GenBank protein]).
Taxonomy ID: 1624
Lineage: cellular organisms; Bacteria; Bacillati; Bacillota; Bacilli; Lactobacillales; Lactobacillaceae; Ligilactobacillus
Glycoside Hydrolases (GH) in 14 proteins; GlycosylTransferases (GT) in 43 proteins; Carbohydrate Esterases (CE) in 1 proteins; Carbohydrate-Binding Modules (CBM) in 11 proteins

GH13 (2): LG631_07325 (TreC) [UDE97077.1]; LG631_06270 [UDE96876.1]
GH25+CBM50 (1): LG631_09725 [UDE98315.1]
GH25+CBM50+CBM50 (1): LG631_03950 [UDE97968.1]
GH32 (1): LG631_00450 [UDE97357.1]
GH36 (1): LG631_04885 [UDE96622.1]
GH65 (1): LG631_06220 [UDE96867.1]
GH73 (2): LG631_07370 [UDE97086.1]; LG631_06370 [UDE96895.1]
GH126 (1): LG631_04935 [UDE96631.1]
GHnc (1): LG631_03905 [UDE97959.1]
GT2 (13): LG631_00310 [UDE97332.1]; LG631_00480 [UDE97363.1]; LG631_00065 [UDE97288.1]; LG631_07615 [UDE97132.1]; LG631_00935 [UDE97447.1]; LG631_00360 [UDE97342.1]; LG631_00350 [UDE97340.1]; LG631_00315 [UDE97333.1]; LG631_00365 [UDE97343.1]; LG631_00355 [UDE97341.1]; LG631_04920 [UDE96628.1]; LG631_00320 [UDE97334.1]; LG631_03455 [UDE97876.1]
GT4 (7): LG631_07380 (WaaB) [UDE97088.1]; LG631_07550 [UDE97120.1]; LG631_01720 [UDE97583.1]; LG631_00305 (GtfA) [UDE97331.1]; LG631_01725 [UDE97584.1]; LG631_07555 [UDE97121.1]; LG631_07610 (fragment) [UDE98070.1]
GT5 (1): LG631_06280 (GlgA) [UDE96878.1]
GT8 (4): LG631_00370 [UDE97344.1]; LG631_07580 (fragment) [UDE97126.1]; LG631_00340 [UDE97338.1]; LG631_00325 (GtfB) [UDE97335.1]
GT14 (1): LG631_07515 [UDE97113.1]
GT26 (1): LG631_06095 [UDE96850.1]
GT28 (1): LG631_05070 (MurG) [UDE96656.1]
GT32 (1): LG631_03450 [UDE97875.1]
GT35 (1): LG631_06275 [UDE96877.1]
GT51 (2): LG631_02335 [UDE97662.1]; LG631_04635 [UDE96574.1]
GT111 (2): LG631_07390 [UDE97090.1]; LG631_07620 [UDE97133.1]
GT113 (4): LG631_00335 [UDE97337.1]; LG631_03445 [UDE97874.1]; LG631_00330 [UDE97336.1]; LG631_00345 [UDE97339.1]
GT119 (2): LG631_03255 [UDE97839.1]; LG631_03000 [UDE97790.1]
GT122 (1): LG631_07545 [UDE97119.1]
GT125 (2): LG631_07385 [UDE97089.1]; LG631_00910 [UDE97442.1]
CE9 (1): LG631_07085 (NagA) [UDE97030.1]
CBM34+GH13 (2): LG631_00460 [UDE97359.1]; LG631_06300 [UDE96882.1]
CBM48+GH13 (1): LG631_06295 (GlgB) [UDE96881.1]
CBM50 (5): LG631_01680 [UDE97575.1]; LG631_04990 [UDE96641.1]; LG631_05000 [UDE96643.1]; LG631_06715 [UDE96957.1]; LG631_06155 [UDE96854.1]
CBM50+CBM50+CBM50 (1): LG631_00590 [UDE97382.1]